Guanine degradation in Serratia oryzae

Class: Purine metabolism. Proteins placed by automatic annotation (unreviewed entries).

Sub-pathway: xanthine from guanine
Step 1 of 1: guanine deaminase (EC 3.5.4.3). Genes: BMI79_10455 (A0A1S8CIY0)
  guanine + H2O + H(+) = xanthine + NH4(+) [RHEA:14665]
